One subsystem of Aeromonas_bestiarum_S23_bc23__testmultiplegenomes_RAST_fbamodel_SEED_model (TheMEMOLab/SalmonMicrobialGenomeAtlas_SMGA), a genome-scale metabolic model of Aeromonas bestiarum: 5 reactions and 12 genes.
The model file names no subsystems; reactions are grouped by the subsystem or pathway that their identifiers have in BiGG, VMH, KEGG or MetaCyc, so a group may be only a fragment of its pathway.

- NAD + CoA + Acetaldehyde ⇌ NADH + Acetyl-CoA + H+ in the cytosol_0. acetaldehyde:NAD+ oxidoreductase (CoA-acetylating) (EC 1.2.1.10), encoded by (Aeromonas_bestiarum_S23_bc23__testmultiplegenomes.RAST.CDS.981 or Aeromonas_bestiarum_S23_bc23__testmultiplegenomes.RAST.CDS.2145) or Aeromonas_bestiarum_S23_bc23__testmultiplegenomes.RAST.CDS.981.
- O2 + L-Phenylalanine + Tetrahydrobiopterin → H2O + L-Tyrosine + Dihydrobiopterin in the cytosol_0. L Phenylalanine tetrahydrobiopterin oxygen oxidoreductase 4 hydroxylating (EC 1.14.16.1), encoded by Aeromonas_bestiarum_S23_bc23__testmultiplegenomes.RAST.CDS.1117.
- NAD + 4 H+ + (3S)-3-Hydroxyadipyl-CoA ⇌ NADH + 3-Oxoadipyl-CoA in the cytosol_0. (S)-3-hydroxyacyl-CoA:NAD+ oxidoreductase (EC 1.1.1.157, 1.1.1.35), encoded by Aeromonas_bestiarum_S23_bc23__testmultiplegenomes.RAST.CDS.1519 or Aeromonas_bestiarum_S23_bc23__testmultiplegenomes.RAST.CDS.3787.
- 2-Oxoglutarate + L-Phenylalanine ⇌ L-Glutamate + Phenylpyruvate in the cytosol_0. L-Phenylalanine:2-oxoglutarate aminotransferase (EC 2.6.1.1, 2.6.1.5, 2.6.1.57), encoded by (Aeromonas_bestiarum_S23_bc23__testmultiplegenomes.RAST.CDS.3106 or Aeromonas_bestiarum_S23_bc23__testmultiplegenomes.RAST.CDS.3105) or Aeromonas_bestiarum_S23_bc23__testmultiplegenomes.RAST.CDS.1477 or (Aeromonas_bestiarum_S23_bc23__testmultiplegenomes.RAST.CDS.3148 or Aeromonas_bestiarum_S23_bc23__testmultiplegenomes.RAST.CDS.750 or Aeromonas_bestiarum_S23_bc23__testmultiplegenomes.RAST.CDS.4433).
- O2 + Phenylpyruvate → CO2 + 2-Hydroxyphenylacetate in the cytosol_0. Phenylpyruvate:oxygen oxidoreductase (hydroxylating,decarboxylating) (EC 1.13.11.27), encoded by Aeromonas_bestiarum_S23_bc23__testmultiplegenomes.RAST.CDS.934.

Genes: Aeromonas_bestiarum_S23_bc23__testmultiplegenomes.RAST.CDS.981, Aeromonas_bestiarum_S23_bc23__testmultiplegenomes.RAST.CDS.2145, Aeromonas_bestiarum_S23_bc23__testmultiplegenomes.RAST.CDS.934, Aeromonas_bestiarum_S23_bc23__testmultiplegenomes.RAST.CDS.1117, Aeromonas_bestiarum_S23_bc23__testmultiplegenomes.RAST.CDS.1519, Aeromonas_bestiarum_S23_bc23__testmultiplegenomes.RAST.CDS.3787, Aeromonas_bestiarum_S23_bc23__testmultiplegenomes.RAST.CDS.3106, Aeromonas_bestiarum_S23_bc23__testmultiplegenomes.RAST.CDS.3105, Aeromonas_bestiarum_S23_bc23__testmultiplegenomes.RAST.CDS.1477, Aeromonas_bestiarum_S23_bc23__testmultiplegenomes.RAST.CDS.3148, Aeromonas_bestiarum_S23_bc23__testmultiplegenomes.RAST.CDS.750, Aeromonas_bestiarum_S23_bc23__testmultiplegenomes.RAST.CDS.4433

Subsystem: Phenylalanine metabolism